AMP biosynthesis via de novo pathway in Arenibacter echinorum

Class: Purine metabolism. Proteins placed by automatic annotation (unreviewed entries).

Sub-pathway: AMP from IMP
Step 1 of 2: adenylosuccinate synthase (EC 6.3.4.4). Genes: purA (LV92_03888, A0A327QSK2)
  IMP + L-aspartate + GTP = N(6)-(1,2-dicarboxyethyl)-AMP + GDP + phosphate + 2 H(+) [RHEA:15753]
Step 2 of 2: adenylosuccinate lyase (EC 4.3.2.2). Genes: LV92_03764 (A0A327QS60)
  N(6)-(1,2-dicarboxyethyl)-AMP = fumarate + AMP [RHEA:16853]
  (2S)-2-[5-amino-1-(5-phospho-beta-D-ribosyl)imidazole-4-carboxamido]succinate = 5-amino-1-(5-phospho-beta-D-ribosyl)imidazole-4-carboxamide + fumarate [RHEA:23920]
